DNA replication in Nematocida ausubeli

Class: Genetic information processing. Proteins placed by automatic annotation (unreviewed entries).

Member: ribonucleoside-diphosphate reductase (EC 1.17.4.1). Genes: NESG_01324 (A0A086J240)
  a 2'-deoxyribonucleoside 5'-diphosphate + [thioredoxin]-disulfide + H2O = a ribonucleoside 5'-diphosphate + [thioredoxin]-dithiol [RHEA:23252]
